One subsystem of Gut microbiome atlas model msp_1018, a genome-scale metabolic model of Candidatus Methanomethylophilus alvus / Methanoculleus sp. CAG:1088 (metagenomic species pangenome msp_1018): 8 reactions.
The model file names no subsystems; reactions are grouped by the subsystem or pathway that their identifiers have in BiGG, VMH, KEGG or MetaCyc, so a group may be only a fragment of its pathway.

- H2O + NADP + 2,5-Dioxopentanoate → NADPH + 2-Oxoglutarate + 2 H+ in the cytosol. 2,5-dioxopentanoate:NADP+ 5-oxidoreductase (EC 1.2.1.26), no gene assigned.
- H2O + 2 NAD + UDP-glucose → 2 NADH + 3 H+ + UDPglucuronate in the cytosol. UDPglucose:NAD+ oxidoreductase (EC 1.1.1.22), no gene assigned.
- ATP + D-Ribulose → ADP + D-Ribulose5-phosphate in the cytosol. ATP:D-ribulose 5-phosphotransferase (EC 2.7.1.16, 2.7.1.47), no gene assigned.
- ATP + D-Lyxulose → ADP + D-Xylulose5-phosphate in the cytosol. ATP:D-xylulose 5-phosphotransferase (EC 2.7.1.17), no gene assigned.
- ATP + L-Ribulose → ADP + L-ribulose-5-phosphate in the cytosol. ATP:L-ribulose 5-phosphotransferase (EC 2.7.1.16), no gene assigned.
- D-Mannonate → H2O + 2-keto-3-deoxygluconate in the cytosol. D-mannonate hydro-lyase (EC 4.2.1.8), no gene assigned.
- H2O + Digalacturonate → 2 D-Galacturonate in the cytosol. rxn05122 (EC 3.2.1.67), no gene assigned.
- H2O + Glucuronide → Alcohol + Glucuronate in the cytosol. beta-D-Glucuronoside glucuronosohydrolase (EC 3.2.1.31), no gene assigned.

Subsystem: Pentose and glucuronate interconversions